Organism: Amborella trichopoda
Source: MapMan bin assignment (PLAZA 5.0)

Genes assigned to this bin (2):
- ATR0697G199
- ATR0559G169

MapMan bin: RNA processing > RNA surveillance > mRNA deadenylation-dependent decay > mRNA deadenylation > CCR4-NOT complex > component NOT3/5
Identifier: 16.4.2.1.2.5
Parent bin: RNA processing > RNA surveillance > mRNA deadenylation-dependent decay > mRNA deadenylation > CCR4-NOT complex
